Organism: Gossypium hirsutum
Source: MapMan bin assignment (PLAZA 5.0)

Genes assigned to this bin (27):
Gohir.D03G031400, Gohir.A11G049000, Gohir.D05G265900, Gohir.D05G030300, Gohir.D03G078200, Gohir.A05G263600, Gohir.D05G216000, Gohir.A12G107000, Gohir.D12G110300, Gohir.D10G099100, Gohir.A02G105600, Gohir.A02G148900, Gohir.A11G211400, Gohir.D11G096900, Gohir.A10G088900, Gohir.A05G028700, Gohir.D11G022600, Gohir.D11G211700, Gohir.D11G046240, Gohir.D12G233800, Gohir.A08G114500, Gohir.A11G092100, Gohir.A12G233600, Gohir.D07G010300, Gohir.D08G134700,
Gohir.A11G023000, Gohir.A07G010000

MapMan bin: Phytohormone action > ethylene > biosynthesis > 1-aminocyclopropane-1-carboxylate (ACC) synthase
Identifier: 11.5.1.1
Parent bin: Phytohormone action > ethylene > biosynthesis
